Organism: Musa acuminata
Source: MapMan bin assignment (PLAZA 5.0)

Genes assigned to this bin (19):
Ma01_g09070, Ma01_g17190, Ma02_g01660, Ma03_g07240, Ma03_g22930, Ma04_g00270, Ma05_g27470, Ma05_g27480, Ma06_g01320, Ma07_g07320, Ma07_g18160, Ma08_g08070, Ma08_g09210, Ma08_g17030, Ma08_g23810, Ma08_g30210, Ma09_g14940, Ma09_g27760, Ma11_g17950

MapMan bin: Solute transport > carrier-mediated transport > BART superfamily > AEC family > auxin efflux transporter (PIN)
Identifier: 24.2.5.2.1
Parent bin: Solute transport > carrier-mediated transport > BART superfamily > AEC family
